2763672.3 (emmamglass/ProbioticsAndWomensHealth): Glycerolipid metabolism
Organism: Simiaoa sunii
8 reactions and 12 genes.
The model file names no subsystems; reactions are grouped by the subsystem or pathway that their identifiers have in BiGG, VMH, KEGG or MetaCyc, so a group may be only a fragment of its pathway.
Identifiers like tmar:MARIT_2856 are KEGG genes, often of other species, which seem to stand in for this genome's matching genes.

1. Monoacylglycerol Acylhydrolase (rxn15667_c), EC 3.1.1.23, 3.1.1.79
   Glyceride + H2O <-> Carboxylic acid + Glycerol + H+  (cytosol)
   Genes: tmar:MARIT_2856

2. ATP:glycerol 3-phosphotransferase (rxn00615_c), EC 2.7.1.30
   ATP + Glycerol <-> ADP + H+ + Glycerol-3-phosphate  (cytosol)
   Genes: cpy:Cphy_0041

3. Sn-Glycerol-3-Phosphate Phosphohydrolase (rxn00610_c), EC 3.1.3.21
   Glycerol-3-phosphate + H2O -> Glycerol + Phosphate  (cytosol)
   Genes: jte:ASJ30_01335 or dca:Desca_2710

4. Digalactosyl-diacylglycerol galactohydrolase (rxn15469_c), EC 3.2.1.22
   2,3-Di-O-acyl-1-O-(6-O-alpha-D-galactosyl-beta-D-galactosyl)-D- glycerol + H2O <-> MGDG + alpha-D-Galactose  (cytosol)
   Genes: ert:EUR_01350 or rho:RHOM_06425 or rim:ROI_36280

5. Diglucosyl diacylglycerol synthase (rxn06671_c), EC 2.4.1.-, 2.4.1.315
   Glcbeta1->3acyl2Gro + UDP-glucose <-> Diglucosyl-diacylglycerol + UDP  (cytosol)
   Genes: ere:EUBREC_2007

6. Phosphatidylglycerol:Membrane-Derived-Oligosaccharide-D-Glucose Glycerophosphotransferase (rxn06850_c), EC 2.7.8.20
   Phosphatidylglycerol + Diglucosyl-diacylglycerol <-> Glycerophosphoglycoglycerolipid + 1,2-Diacyl-sn-glycerol  (cytosol)
   Genes: pana:BBH88_17135

7. UDPglucose:1,2-diacylglycerol 3-D-glucosyltransferase (rxn06219_c), EC 2.4.1.157, 2.4.1.336
   1,2-Diacyl-sn-glycerol + UDP-glucose <-> Glcbeta1->3acyl2Gro + UDP  (cytosol)
   Genes: ere:EUBREC_2007

8. ATP:1,2-diacylglycerol 3-phosphotransferase (rxn06139_c), EC 2.7.1.107
   ATP + 1,2-Diacyl-sn-glycerol <-> ADP + H+ + 1,2-diacyl-sn-glycerol 3-phosphate  (cytosol)
   Genes: apr:Apre_0330 or bcoh:BC6307_19020 or rgn:RGna_08720

Genes: tmar:MARIT_2856, ere:EUBREC_2007, ert:EUR_01350, rho:RHOM_06425, rim:ROI_36280, apr:Apre_0330, bcoh:BC6307_19020, rgn:RGna_08720, jte:ASJ30_01335, dca:Desca_2710, cpy:Cphy_0041, pana:BBH88_17135